A KEGG organism pathway
Organism: Humibacter sp. BT305 (Prokaryotes > Bacteria > Actinomycetota > Humibacter)
Genes are placed on KEGG's reference pathway by orthology. The organism may not use every step.

## Reactions
- 1-Hydroxymethylnaphthalene => 1-Naphthaldehyde. 1-Hydroxymethylnaphthalene + NAD+ <=> 1-Naphthaldehyde + NADH + H+ (R06917, EC 1.1.1.1). Catalysed by S-(hydroxymethyl)glutathione dehydrogenase / alcohol dehydrogenase: DVJ78_01900; alcohol dehydrogenase, propanol-preferring: DVJ78_12100, DVJ78_12200, DVJ78_12270.
- (2-Naphthyl)methanol => 2-Naphthaldehyde. (2-Naphthyl)methanol + NAD+ <=> 2-Naphthaldehyde + NADH + H+ (R06927, EC 1.1.1.1). Catalysed by S-(hydroxymethyl)glutathione dehydrogenase / alcohol dehydrogenase: DVJ78_01900; alcohol dehydrogenase, propanol-preferring: DVJ78_12100, DVJ78_12200, DVJ78_12270.

This pathway is Naphthalene degradation - Humibacter sp. BT305.
KEGG pathway hum00626
Class: Metabolism > Xenobiotics biodegradation and metabolism
